# Cell cycle organisation > germline development > male germ cell division

Organism: Pisum sativum
Source: MapMan bin assignment (PLAZA 5.0)

Cell cycle organisation > germline development > male germ cell division > transcription factor (DUO1) (1):
Psat4g226000

Cell cycle organisation > germline development > male germ cell division > regulatory factor (DAZ) (2):
Psat2g001240, Psat2g023640

Cell cycle organisation > germline development > male germ cell division > regulatory factor (DUO3) (1):
Psat3g207880

Cell cycle organisation > germline development > male germ cell division > E3 ubiquitin protein ligase (APD) (3):
- Psat3g129320
- Psat5g159440
- Psat6g014360

Identifier: 13.7.1
Parent bin: Cell cycle organisation > germline development
Child terms with annotated genes: Cell cycle organisation > germline development > male germ cell division > transcription factor (DUO1) (1); Cell cycle organisation > germline development > male germ cell division > regulatory factor (DAZ) (2); Cell cycle organisation > germline development > male germ cell division > regulatory factor (DUO3) (1); Cell cycle organisation > germline development > male germ cell division > E3 ubiquitin protein ligase (APD) (3)
